One subsystem of Oribacterium_sp._NK2B42_[OrispNK2B42_FD]-draft (thh32/MiMiC2), a genome-scale metabolic model of Oribacterium sp. NK2B42: 4 reactions and 1 gene.

1. Anaerobic Adenosine desoxribonucleotide-triphosphate reductase, EC 1.1.98.6
   H+ + ATP + Formate → H2O + CO2 + dATP  (cytosol)
   Genes: scaffold00056_12021_11131

2. Anaerobic Cytosine desoxribonucleotide-triphosphate reductase, EC 1.1.98.6
   H+ + Formate + CTP → H2O + CO2 + dCTP  (cytosol)
   Genes: scaffold00056_12021_11131

3. Anaerobic Guanine desoxribonucleotide-triphosphate reductase, EC 1.1.98.6
   H+ + Formate + GTP → H2O + CO2 + dGTP  (cytosol)
   Genes: scaffold00056_12021_11131

4. Anaerobic Uridine desoxribonucleotide-triphosphate reductase, EC 1.1.98.6
   H+ + Formate + UTP → H2O + CO2 + dUTP  (cytosol)
   Genes: scaffold00056_12021_11131

Subsystem: pyrimidine deoxyribonucleotides de novo biosynthesis II